Organism: Actinokineospora auranticolor. Proteins placed by automatic annotation (unreviewed entries).

Member: 6-carboxytetrahydropterin synthase (EC 4.1.2.50). Genes: CLV40_12962 (A0A2S6GDP9)
  7,8-dihydroneopterin 3'-triphosphate + H2O = 6-carboxy-5,6,7,8-tetrahydropterin + triphosphate + acetaldehyde + 2 H(+) [RHEA:27966]
Member: 7-carboxy-7-deazaguanine synthase (EC 4.3.99.3). Genes: queE (CLV40_12963, A0A2S6GDR9)
  6-carboxy-5,6,7,8-tetrahydropterin + H(+) = 7-carboxy-7-carbaguanine + NH4(+) [RHEA:27974]

Pathway: 7-cyano-7-deazaguanine biosynthesis (purine metabolism) in Actinokineospora auranticolor.
